Organism: Rattus norvegicus (translated from human by orthology)
Evidence: text mining, prediction, high-throughput screens or automatic expansion of pathway diagrams; not curated as such by hand

Text-mined or predicted regulation:
Transcription factors without a cited paper, each regulates transcription of [this gene product]: A0A8I5ZMQ8, Foxp1, Gata3, Prdm14, Tfap2c [PAZAR, DoRothEA confidence D]; A6JL60, Nr3c1, Zfp263 [ENCODE-proximal]

Target: Znf740
Identifier: D4A538